Cellular respiration > oxidative phosphorylation > cytochrome c reductase complex > MPP-type peptidase component > alpha subunit
Ostreococcus lucimarinus, MapMan bin assignment (Mercator4 X4, Ensembl Plants 39)

Identifier: 2.4.3.3.1
Parent bin: Cellular respiration > oxidative phosphorylation > cytochrome c reductase complex > MPP-type peptidase component

Genes assigned to this bin (1):
- OSTLU_51888 (hypothetical protein)
